# Various types of N-glycan biosynthesis - Leptinotarsa decemlineata (Colorado potato beetle)
KEGG pathway ldc00513
Organism: Leptinotarsa decemlineata (Colorado potato beetle) (Eukaryotes > Animals > Insects > Coleoptera)
Projected from a reference pathway through KEGG orthologs, so not all of it need apply to this organism.
Class: Metabolism > Glycan biosynthesis and metabolism

Reactions
(Glc)3 (GlcNAc)2 (Man)9 (PP-Dol)1 + Protein asparagine => Dolichyl diphosphate + (Glc)3 (GlcNAc)2 (Man)9 (Asn)1. Protein asparagine + G00008 <=> Dolichyl diphosphate + G00009 (R05976, EC 2.4.99.18). Catalysed by dolichyl-diphosphooligosaccharide---protein glycosyltransferase subunit 4: 111510471; dolichyl-diphosphooligosaccharide---protein glycosyltransferase: Stt3A (111515622), 111517161, Stt3B (111517623); dolichyl-diphosphooligosaccharide---protein glycosyltransferase subunit 1 (ribophorin I): 111506447; dolichyl-diphosphooligosaccharide---protein glycosyltransferase subunit 2 (ribophorin II): OstDelta (111505723); dolichyl-diphosphooligosaccharide---protein glycosyltransferase subunit DAD1/OST2: Dad1 (111507150); dolichyl-diphosphooligosaccharide---protein glycosyltransferase subunit DDOST/WBP1: Ost48 (111514567); dolichyl-diphosphooligosaccharide---protein glycosyltransferase subunit MAGT1/TUSC3: Ostgamma (111517937); oligosaccharyltransferase complex subunit OSTC: 111503909; transmembrane protein 258: kud (111507584); dolichyl-diphosphooligosaccharide--protein glycosyltransferase subunit KCP2: 111512438.
(GlcNAc)2 (Man)9 (Asn)1 => (GlcNAc)2 (Man)8 (Asn)1. H2O + G00011 <=> D-Mannose + G10694 (R06722, EC 3.2.1.209). Catalysed by endoplasmic reticulum Man9GlcNAc2 1,2-alpha-mannosidase: 111502095.
(GlcNAc)2 (Man)8 (Asn)1 => (GlcNAc)2 (Man)5 (Asn)1. G10694 + 3 H2O <=> G00012 + 3 D-Mannose (R12479, EC 3.2.1.113). Catalysed by mannosyl-oligosaccharide alpha-1,2-mannosidase: 111513207.
(GlcNAc)2 (Man)5 (Asn)1 => (GlcNAc)3 (Man)5 (Asn)1. UDP-N-acetyl-D-glucosamine + G00012 <=> UDP + G00013 (R05983, EC 2.4.1.101). Catalysed by alpha-1,3-mannosyl-glycoprotein beta-1,2-N-acetylglucosaminyltransferase: Mgat1 (111513142).
(GlcNAc)3 (Man)5 (Asn)1 => (GlcNAc)3 (Man)3 (Asn)1. G00013 + 2 H2O <=> G00014 + 2 alpha-D-Mannose (R05984, EC 3.2.1.114). Catalysed by alpha-mannosidase II: alpha-Man-IIa (111514244).
(GlcNAc)3 (Man)3 (Asn)1 => (GlcNAc)4 (Man)3 (Asn)1. UDP-N-acetyl-D-glucosamine + G00014 <=> UDP + G00015 (R05985, EC 2.4.1.143). Catalysed by alpha-1,6-mannosyl-glycoprotein beta-1,2-N-acetylglucosaminyltransferase: Mgat2 (111505924), 111510582.
(GlcNAc)4 (Man)3 (Asn)1 => Core fucose. GDP-L-fucose + G00015 <=> GDP + Core fucose (R05988, EC 2.4.1.68). Catalysed by glycoprotein 6-alpha-L-fucosyltransferase: FucT6 (111510974).
(GlcNAc)4 (Man)3 (Xyl)1 (Asn)1 => (GlcNAc)4 (LFuc)1 (Man)3 (Xyl)1 (Asn)1. GDP-L-fucose + G00179 <=> GDP + G13056 (R09318, EC 2.4.1.214). Catalysed by glycoprotein 3-alpha-L-fucosyltransferase: 111510682, 111510683.
(GlcNAc)3 (Man)3 (Asn)1 => (GlcNAc)3 (LFuc)1 (Man)3 (Asn)1. GDP-L-fucose + G00014 <=> GDP + G10770 (R09319, EC 2.4.1.68). Catalysed by glycoprotein 6-alpha-L-fucosyltransferase: FucT6.
(Gal)1 (GlcNAc)3 (LFuc)1 (Man)3 (Asn)1 => (Gal)1 (GlcNAc)2 (LFuc)1 (Man)3 (Asn)1. G13057 + H2O <=> N-Acetyl-D-glucosamine + G13058 (R09323, EC 3.2.1.52). Catalysed by hexosaminidase: 111507678, 111515486, 111515545.
(GlcNAc)3 (LFuc)1 (Man)3 (Asn)1 => (GlcNAc)3 (LFuc)2 (Man)3. GDP-L-fucose + G10770 <=> GDP + G05477 (R11318, EC 2.4.1.214). Catalysed by glycoprotein 3-alpha-L-fucosyltransferase: 111510682, 111510683.
(GlcNAc)3 (LFuc)2 (Man)3 => (GlcNAc)2 (LFuc)2 (Man)3 (Asn)1. G05477 + H2O <=> G10920 + N-Acetyl-D-glucosamine (R11317, EC 3.2.1.52). Catalysed by beta-hexosaminidase Fdl: Nag3 (111511037), Fdl (111511086).
UDP-N-acetyl-D-glucosamine + N-Acetyl-D-glucosaminyldiphosphodolichol <=> UDP + N,N'-Chitobiosyldiphosphodolichol (R05970, EC 2.4.1.141). Catalysed by beta-1,4-N-acetylglucosaminyltransferase: 111504527, Alg13 (111512448); beta-1,4-N-acetylglucosaminyltransferase: Alg14 (111508949).
GDP-D-mannose + N,N'-Chitobiosyldiphosphodolichol <=> GDP + G00003 (R05972, EC 2.4.1.142). Catalysed by beta-1,4-mannosyltransferase: Alg1 (111503191).
GDP-D-mannose + G00003 <=> GDP + G00004 (R05973, EC 2.4.1.132). Catalysed by alpha-1,3/alpha-1,6-mannosyltransferase: Alg2 (111502256), 111515761.
UDP-N-acetyl-D-glucosamine + G00015 <=> UDP + G00020 (R05987, EC 2.4.1.145). Catalysed by alpha-1,3-mannosylglycoprotein beta-1,4-N-acetylglucosaminyltransferase A/B: Mgat4a (111508104).
G00005 + GDP-D-mannose <=> G10526 + GDP (R06127, EC 2.4.1.131). Catalysed by alpha-1,2-mannosyltransferase: Alg11 (111515191).
G10526 + GDP-D-mannose <=> G00006 + GDP (R06128, EC 2.4.1.131). Catalysed by alpha-1,2-mannosyltransferase: Alg11.
GDP-D-mannose + G00004 <=> GDP + G00005 (R06238, EC 2.4.1.257). Catalysed by alpha-1,3/alpha-1,6-mannosyltransferase: Alg2, 111515761.
Dolichyl phosphate D-mannose + G00006 <=> Dolichyl phosphate + G10595 (R06258, EC 2.4.1.258). Catalysed by alpha-1,3-mannosyltransferase: Alg3 (111517904).
Dolichyl phosphate D-mannose + G10597 <=> Dolichyl phosphate + G00007 (R06261, EC 2.4.1.261). Catalysed by alpha-1,2-mannosyltransferase: Alg9 (111502263).

Interactions and regulation (reference wiring, genes placed by orthology)
111502095 [MAN1B] is linked to 111513207 [MAN1A_C] (relation type not given).
111513207 [MAN1A_C] is linked to Mgat1 (relation type not given).
Mgat1 is linked to alpha-Man-IIa (relation type not given).
alpha-Man-IIa is linked to Mgat2/111510582 [MGAT2] (relation type not given).
111510682 [glycoprotein 3-alpha-L-fucosyltransferase]/111510683 [glycoprotein 3-alpha-L-fucosyltransferase] is linked to Hexo2/Hexo1/111514092 [HEXA_B] (relation type not given).

Other genes on the map
Hexo2 (111503560): chitooligosaccharidolytic beta-N-acetylglucosaminidase isoform X1 [K12373; EC 3.2.1.52]
111514092: beta-hexosaminidase subunit beta-like [K12373; EC 3.2.1.52]
Hexo1 (111515697): chitooligosaccharidolytic beta-N-acetylglucosaminidase [K12373; EC 3.2.1.52]

Modules complete in this genome
N-glycosylation by oligosaccharyltransferase (M00072)
